A KEGG organism pathway
Organism: Mesomycoplasma conjunctivae (Prokaryotes > Bacteria > Mycoplasmatota > Mesomycoplasma)
Derived from the reference map by orthology, which does not show that the pathway is active here.
Only part of this genome's gene assignments is listed here.

## Reactions
* D-Tagatose 6-phosphate <=> D-Tagatose 1,6-bisphosphate. D-Tagatose 6-phosphate + ATP <=> D-Tagatose 1,6-bisphosphate + ADP (R03236, EC 2.7.1.11). Catalysed by 6-phosphofructokinase 1: pfkA (MCJ_005670).
* D-Tagatose 6-phosphate <=> D-Tagatose 1,6-bisphosphate. CTP + D-Tagatose 6-phosphate <=> CDP + D-Tagatose 1,6-bisphosphate (R03237, EC 2.7.1.11). Catalysed by 6-phosphofructokinase 1: pfkA.
* D-Tagatose 6-phosphate <=> D-Tagatose 1,6-bisphosphate. UTP + D-Tagatose 6-phosphate <=> UDP + D-Tagatose 1,6-bisphosphate (R03238, EC 2.7.1.11). Catalysed by 6-phosphofructokinase 1: pfkA.
* D-Tagatose 6-phosphate <=> D-Tagatose 1,6-bisphosphate. ITP + D-Tagatose 6-phosphate <=> IDP + D-Tagatose 1,6-bisphosphate (R03239, EC 2.7.1.11). Catalysed by 6-phosphofructokinase 1: pfkA.
* D-Glucose 1-phosphate <=> UDP-glucose. UTP + D-Glucose 1-phosphate <=> Diphosphate + UDP-glucose (R00289, EC 2.7.7.9). Catalysed by UTP--glucose-1-phosphate uridylyltransferase: galU (MCJ_006120).

Name of this pathway: Galactose metabolism - Mesomycoplasma conjunctivae
KEGG pathway mco00052
Class: Metabolism > Carbohydrate metabolism
